Organism: Rhodomicrobium vannielii ATCC 17100, genome GCF_000166055.1 (Alphaproteobacteria); 9 of 9 orthologous groups of one pathway present.

- LpxA, Acyl-[acyl carrier protein]--UDP-N-acetylglucosamine O-acyltransferase (COG1043; EC 2.3.1.129): RVAN_RS10075 (WP_013419627.1, 266 aa)
  a (3R)-hydroxyacyl-[ACP] + UDP-N-acetyl-alpha-D-glucosamine = a UDP-3-O-[(3R)-3-hydroxyacyl]-N-acetyl-alpha-D-glucosamine + holo-[ACP]
- LpxC, UDP-3-O-acyl-N-acetylglucosamine deacetylase (COG0774; EC 3.5.1.108): RVAN_RS10600 (WP_013419717.1, 320 aa)
  a UDP-3-O-[(3R)-3-hydroxyacyl]-N-acetyl-alpha-D-glucosamine + H2O = a UDP-3-O-[(3R)-3-hydroxyacyl]-alpha-D-glucosamine + acetate
- LpxD, UDP-3-O-[3-hydroxymyristoyl] glucosamine N-acyltransferase (COG1044; EC 2.3.1.191): RVAN_RS10065 (WP_013419625.1, 350 aa)
  a UDP-3-O-[(3R)-3-hydroxyacyl]-alpha-D-glucosamine + a (3R)-hydroxyacyl-[ACP] = a UDP-2-N,3-O-bis[(3R)-3-hydroxyacyl]-alpha-D-glucosamine + holo-[ACP] + H(+)
- LpxB, Lipid A disaccharide synthetase (COG0763; EC 2.4.1.182): RVAN_RS02290 (WP_013418151.1, 397 aa)
  a lipid X + a UDP-2-N,3-O-bis[(3R)-3-hydroxyacyl]-alpha-D-glucosamine = a lipid A disaccharide + UDP + H(+)
- LpxK, Tetraacyldisaccharide-1-P 4'-kinase (Lipid A 4'-kinase) (COG1663; EC 2.7.1.130): RVAN_RS08735 (WP_013419379.1, 403 aa)
  a lipid A disaccharide + ATP = a lipid IVA + ADP + H(+)
- KdsA, 3-deoxy-D-manno-octulosonic acid (KDO) 8-phosphate synthase (COG2877; EC 2.5.1.55): RVAN_RS01790 (WP_013418053.1, 278 aa)
  D-arabinose 5-phosphate + phosphoenolpyruvate + H2O = 3-deoxy-alpha-D-manno-2-octulosonate-8-phosphate + phosphate
- KdsB, CMP-2-keto-3-deoxyoctulosonic acid synthetase (COG1212; EC 2.7.7.38): RVAN_RS14920 (WP_013420543.1, 262 aa)
  3-deoxy-alpha-D-manno-oct-2-ulosonate + CTP = CMP-3-deoxy-beta-D-manno-octulosonate + diphosphate
- KdtA, 3-deoxy-D-manno-octulosonic-acid transferase (COG1519; EC 2.4.99.12;EC 2.4.99.13): RVAN_RS18915 (WP_174261948.1, 671 aa)
  a lipid IVA + CMP-3-deoxy-beta-D-manno-octulosonate = an alpha-Kdo-(2->6)-lipid IVA + CMP + H(+); an alpha-Kdo-(2->6)-lipid IVA + CMP-3-deoxy-beta-D-manno-octulosonate = an alpha-Kdo-(2->4)-alpha-Kdo-(2->6)-lipid IVA + CMP + H(+)
- LpxP, Palmitoleoyl-ACP: Kdo2-lipid-IV acyltransferase (COG1560; EC 2.3.1.242): RVAN_RS17780 (WP_013421083.1, 302 aa)
  (9Z)-hexadecenoyl-[ACP] + alpha-Kdo-(2->4)-alpha-Kdo-(2->6)-lipid IVA (E. coli) = (9Z)-hexadecenoyl-(Kdo)2-lipid IVA (E. coli) + holo-[ACP]

Pathway or system: Lipid A biosynthesis.
